Beta-carotene biosynthesis in Tetranychus urticae

Class: Carotenoid biosynthesis. Proteins placed by automatic annotation (unreviewed entries).

Member: lycopene beta-cyclase (EC 5.5.1.19); 15-cis-phytoene synthase (EC 2.5.1.32). Genes: G2J5R3, 107365901 (T1JSP4)
  all-trans-lycopene = gamma-carotene [RHEA:32219]
  gamma-carotene = all-trans-beta-carotene [RHEA:32239]
  2 (2E,6E,10E)-geranylgeranyl diphosphate = 15-cis-phytoene + 2 diphosphate [RHEA:34475]
